aerobic respiration III (alternative oxidase pathway)

Organism: Brassica oleracea var. capitata
Source: Boleracea_capitataCyc enzyme list, placed on PMN pathways by enzyme name (computationally predicted pathway/genome database)

Reaction steps:
1. 5 H+ [in] + NADH [in] + a ubiquinone <=> 4 H+ [out] + NAD+ [in] + a ubiquinol (EC 7.1.1.2; NADH-DEHYDROG-A-RXN; location: inner membrane (sensu Gram-negative Bacteria))
   enzyme: NADH:ubiquinone oxidoreductase (H+-transporting), encoded by Bol030943, Bol011581, Bol018340, Bol013263, Bol026416, Bol037416, Bol044817, Bol004842, Bol005719, Bol014162, Bol017768, Bol044613, Bol040221, Bol011911, Bol022892, Bol028030, Bol035638, Bol024927, Bol020521, Bol035453, Bol015377, Bol008804, Bol030656, Bol004654, Bol043784, Bol011401, Bol043546, Bol006071, Bol030252, Bol038735, Bol010307, Bol040911, Bol026874, Bol038248, Bol015161, Bol015119, Bol024587, Bol024727, Bol016520, Bol034995, Bol037185, Bol027167, Bol042931, Bol024345, Bol007203, Bol043218, Bol037018, Bol016193, Bol019369, Bol038499, Bol021536, Bol010823, Bol038959, Bol023037, Bol007296
   enzyme: NADH:ubiquinone oxidoreductase, encoded by Bol023378, Bol035649, Bol030581, Bol034423, Bol025817, Bol043767, Bol032643, Bol041109, Bol036057, Bol021309, Bol042383
2. 2 ubiquinol + dioxygen [in] => 2 ubiquinone + 2 H2O [in] (EC 1.10.3.11; RXN-6883)
   enzyme: ubiquinol:oxygen oxidoreductase, encoded by Bol026558, Bol020912, Bol012023, Bol024274, Bol023257, Bol028504
3. a ubiquinone + succinate [in] => a ubiquinol + fumarate [in] (EC 1.3.5.1; SUCCINATE-DEHYDROGENASE-UBIQUINONE-RXN; location: inner membrane (sensu Gram-negative Bacteria))
   enzyme: succinate:quinone oxidoreductase, encoded by Bol021085, Bol024093, Bol012492, Bol024919, Bol041216, Bol031163, Bol042888

Genes (79): Bol030943, Bol011581, Bol018340, Bol013263, Bol023378, Bol026416, Bol037416, Bol044817, Bol004842, Bol005719, Bol014162, Bol017768, Bol044613, Bol040221, Bol011911, Bol022892, Bol035649, Bol028030, Bol035638, Bol024927, Bol030581, Bol034423, Bol020521, Bol035453, Bol015377, Bol008804, Bol025817, Bol030656, Bol004654, Bol043767, Bol043784, Bol011401, Bol043546, Bol006071, Bol030252, Bol032643, Bol038735, Bol010307, Bol040911, Bol026874, Bol041109, Bol038248, Bol036057, Bol015161, Bol015119, Bol021309, Bol024587, Bol024727, Bol016520, Bol034995, Bol037185, Bol027167, Bol042931, Bol024345, Bol042383, Bol007203, Bol043218, Bol037018, Bol016193, Bol019369, Bol038499, Bol021536, Bol010823, Bol038959, Bol023037, Bol007296, Bol026558, Bol020912, Bol012023, Bol024274, Bol023257, Bol028504, Bol021085, Bol024093, Bol012492, Bol024919, Bol041216, Bol031163, Bol042888

Identifier: PWY-4302
Synonyms: aerobic respiration -- electron donor III; alternative oxidase pathway
Pathway class: Aerobic Respiration; Electron Transfer Chains
Evidence in the reference record: computational

Summary (from the reference record of this pathway):
The alternative terminal oxidase pathway is found in the mitochondrial respiratory chain of plants (also known as the electron transport chain, or ETC), as well as some fungi and protists [PMID 9349280, 9426242, 12228600, 10981696, 11405094], but is absent from animal mitochondria. Unlike the cytochrome respiratory pathway (see aerobic respiration I (cytochrome c)), the alternative pathway is not coupled to synthesis of ATP and is not inhibited by cyanide. It is however inhibited by substituted hydroxamic acids such as salicylhydroxamic acid (SHAM) and n-propyl-gallate. Alternative oxidase (AOX) activity was first described as oxygen consumption in the presence of cyanide from the study of lily pollen and was later found in high levels in the thermogenic inflorescences of the unusual group of plants belonging to the family Araceae. In this family AOX allows rapid, uncoupled respiration, leading to a characteristic heating of the inflorescence. This process, also known as thermogenesis, uses the heat produced during flowering to volatize a compound that attracts pollinating insects. In other, more typical plant species, AOX activity has been proposed to be involved in response to oxidative stress. There, AOX would be used to minimize the formation of reactive oxygen species by preventing the overreduction of the ETC. The pathway has drawn special interest as a target for anti-parasite therapeutics since it was shown to play a key role in the respiration of the trypanosome, better known as the causative agent of African sleeping sickness [PMID 7581322]. The alternative pathway branches from the cytochrome pathway in the inner mitochondrial membrane at the ubiquinone pool and passes electrons to a single terminal oxidase, the alternative oxidase. This protein reduces molecular oxygen to water in a single four-electron transfer step. The electron transport through the alternative oxidase from ubiquinone to water does not contribute to the transmembrane potential and wastes two of the three coupling sites that are part of the cytochrome pathway. Some energy production is nevertheless achieved through the phosphorylating potential of NADH dehydrogenase (complex I) [PMID 15012279]. Note: The existence of this pathway in poplar has been computationally predicted. A preliminary review by a curator, based on various criteria, indicates that the pathway might be relevant in poplar. Nevertheless, the existence of this pathway in poplar has not been experimentally verified. For more information on the pathway please refer to the corresponding PlantCyc pathway linked to this page.
